Cobalamine/B12 biosynthesis in Candidatus Electrothrix communis

Genome GCA_030644725.1 (Thermodesulfobacteriota); 18 of 24 orthologous groups present.

- CysG, Uroporphyrinogen-III C-methyltransferase (COG0007; EC 2.1.1.107): QTN59_19605 (WLE96871.1, 517 aa)
  uroporphyrinogen III + 2 S-adenosyl-L-methionine = precorrin-2 + 2 S-adenosyl-L-homocysteine + H(+)
- CobF, Precorrin-2 methylase (COG2243; EC 2.1.1.130): QTN59_13680 (WLE95723.1, 241 aa)
  precorrin-2 + S-adenosyl-L-methionine = precorrin-3A + S-adenosyl-L-homocysteine + H(+)
- CobJ, Precorrin-3B methylase (COG1010; EC 2.1.1.131): QTN59_13670 (WLE95721.1, 343 aa)
  precorrin-3B + S-adenosyl-L-methionine = precorrin-4 + S-adenosyl-L-homocysteine + 3 H(+)
- CobM, Precorrin-4 methylase (COG2875; EC 2.1.1.133;EC 2.1.1.271): QTN59_13675 (WLE95722.1, 258 aa)
  precorrin-4 + S-adenosyl-L-methionine = precorrin-5 + S-adenosyl-L-homocysteine; Co-precorrin-4 + S-adenosyl-L-methionine = Co-precorrin-5A + S-adenosyl-L-homocysteine + H(+)
- CobL, Precorrin-6B methylase 1 (COG2241; EC 2.1.1.132): QTN59_05460 (WLE98278.1, 417 aa)
  precorrin-6B + 2 S-adenosyl-L-methionine = precorrin-8X + 2 S-adenosyl-L-homocysteine + CO2 + 3 H(+)
- CobL, Precorrin-6B methylase 2 (COG2242; EC 2.1.1.132): QTN59_05460 (WLE98278.1, 417 aa)
  precorrin-6B + 2 S-adenosyl-L-methionine = precorrin-8X + 2 S-adenosyl-L-homocysteine + CO2 + 3 H(+)
- CobH, Precorrin-8X methylmutase CbiC/CobH (COG2082; EC 5.4.99.61): QTN59_13685 (WLE95724.1, 211 aa)
  precorrin-8X + 3 H(+) = hydrogenobyrinate
- CobB, Cobyrinic acid a,c-diamide synthase (COG1797; EC 6.3.5.9;EC6.3.5.11): QTN59_17700 (WLE96504.1, 469 aa), QTN59_18630 (WLE96686.1, 471 aa)
  hydrogenobyrinate + 2 L-glutamine + 2 ATP + 2 H2O = hydrogenobyrinate a,c-diamide + 2 L-glutamate + 2 ADP + 2 phosphate + 2 H(+); cob(II)yrinate + 2 L-glutamine + 2 ATP + 2 H2O = cob(II)yrinate a,c diamide + 2 L-glutamate + 2 ADP + 2 phosphate + 2 H(+)
- CobT2, Cobalamin biosynthesis cobaltochelatase CobT subunit (COG4547; EC 6.6.1.2): QTN59_01610 (WLE97538.1, 1788 aa)
  hydrogenobyrinate a,c-diamide + Co(2+) + ATP + H2O = cob(II)yrinate a,c diamide + ADP + phosphate + 5 H(+)
- BtuR, ATP:corrinoid adenosyltransferase (COG2109; EC 2.5.1.17): QTN59_15345 (WLE96049.1, 174 aa)
  (1) 2 cob(II)alamin + reduced [electron-transfer flavoprotein] + 2 ATP = 2 adenosylcob(III)alamin + 2 triphosphate + oxidized [electron-transfer flavoprotein] + 3 H(+). (2) 2 cob(II)yrinate a,c diamide + reduced [electron-transfer flavoprotein] + 2 ATP = 2 adenosylcob(III)yrinate a,c-diamide + 2 triphosphate + oxidized [electron-transfer flavoprotein] + 3 H(+)
- CobQ, Cobyric acid synthase (COG1492; EC 6.3.5.10): QTN59_20855 (WLE97111.1, 900 aa)
  adenosylcob(III)yrinate a,c-diamide + 4 L-glutamine + 4 ATP + 4 H2O = adenosylcob(III)yrate + 4 L-glutamate + 4 ADP + 4 phosphate + 4 H(+)
- CbiB, Cobalamin biosynthesis protein CobD/CbiB (COG1270; EC 6.3.1.10): QTN59_03310 (WLE97866.1, 333 aa)
  (1) (R)-1-aminopropan-2-yl phosphate + adenosylcob(III)yrate + ATP = adenosylcob(III)inamide phosphate + ADP + phosphate + H(+). (2) (R)-1-aminopropan-2-ol + adenosylcob(III)yrate + ATP = adenosylcob(III)inamide + ADP + phosphate + H(+)
- CobU, Adenosyl cobinamide kinase/adenosyl cobinamide phosphate guanylyltransferase (COG2087; EC 2.7.7.62;EC 2.7.1.156): QTN59_20840 (WLE97108.1, 178 aa)
  adenosylcob(III)inamide phosphate + GTP + H(+) = adenosylcob(III)inamide-GDP + diphosphate; (1) adenosylcob(III)inamide + GTP = adenosylcob(III)inamide phosphate + GDP + H(+). (2) adenosylcob(III)inamide + ATP = adenosylcob(III)inamide phosphate + ADP + H(+)
- CobS, Cobalamin synthase CobS (adenosylcobinamide-GDP ribazoletransferase) (COG0368; EC 2.7.8.26): QTN59_20850 (WLE97110.1, 301 aa)
  (1) alpha-ribazole + adenosylcob(III)inamide-GDP = adenosylcob(III)alamin + GMP + H(+). (2) alpha-ribazole 5'-phosphate + adenosylcob(III)inamide-GDP = adenosylcob(III)alamin 5'-phosphate + GMP + H(+)
- CbiK, Cobalamin biosynthesis protein CbiK, Co2+ chelatase (COG4822; EC 4.99.1.3): QTN59_19980 (WLE96941.1, 329 aa)
  (1) Co-sirohydrochlorin + 2 H(+) = sirohydrochlorin + Co(2+). (2) Co-precorrin-2 + 3 H(+) = precorrin-2 + Co(2+)
- CbiG, Cobalt-precorrin 5A hydrolase (COG2073; EC 3.7.1.12): QTN59_00770 (WLE97372.1, 330 aa)
  Co-precorrin-5A + H2O = Co-precorrin-5B + acetaldehyde + H(+)
- CbiD, Cobalt-precorrin-5B methyltransferase (COG1903; EC 2.1.1.195): QTN59_07730 (WLE98721.1, 360 aa)
  Co-precorrin-5B + S-adenosyl-L-methionine = Co-precorrin-6A + S-adenosyl-L-homocysteine
- CobT, NaMN:DMB phosphoribosyltransferase (COG2038; EC 2.4.2.21): QTN59_20845 (WLE97109.1, 367 aa)
  5,6-dimethylbenzimidazole + nicotinate beta-D-ribonucleotide = alpha-ribazole 5'-phosphate + nicotinate + H(+)
Not found in this genome: CobK (COG2099), CobN (COG1429), PduO (COG2096), CobY (COG2266), SirB (COG2138), CbiZ (COG1865)
